A KEGG organism pathway
Organism: Sporosarcina pasteurii (Prokaryotes > Bacteria > Bacilli > Sporosarcina)
Projected from a reference pathway through KEGG orthologs, so not all of it need apply to this organism.
Only part of this genome's gene assignments is listed here.

[Reactions]
  L-Aspartate => 4-Phospho-L-aspartate. ATP + L-Aspartate <=> ADP + 4-Phospho-L-aspartate (R00480, EC 2.7.2.4). Catalysed by aspartate kinase: E2C16_03115, E2C16_09195, E2C16_13275.
  Sulfate => Adenylyl sulfate. ATP + Sulfate <=> Diphosphate + Adenylyl sulfate (R00529, EC 2.7.7.4). Catalysed by sulfate adenylyltransferase: E2C16_00220.
  Pyruvate + L-Aspartate 4-semialdehyde => (2S,4S)-4-Hydroxy-2,3,4,5-tetrahydrodipicolinate. L-Aspartate 4-semialdehyde + Pyruvate <=> (2S,4S)-4-Hydroxy-2,3,4,5-tetrahydrodipicolinate + H2O (R10147, EC 4.3.3.7). Catalysed by 4-hydroxy-tetrahydrodipicolinate synthase: dapA (E2C16_04355), dapA (E2C16_08360).
  (2S,4S)-4-Hydroxy-2,3,4,5-tetrahydrodipicolinate => 2,3,4,5-Tetrahydrodipicolinate. 2,3,4,5-Tetrahydrodipicolinate + NAD+ + H2O <=> (2S,4S)-4-Hydroxy-2,3,4,5-tetrahydrodipicolinate + NADH + H+ (R04198, EC 1.17.1.8). Catalysed by 4-hydroxy-tetrahydrodipicolinate reductase: E2C16_07365.
  (2S,4S)-4-Hydroxy-2,3,4,5-tetrahydrodipicolinate => 2,3,4,5-Tetrahydrodipicolinate. 2,3,4,5-Tetrahydrodipicolinate + NADP+ + H2O <=> (2S,4S)-4-Hydroxy-2,3,4,5-tetrahydrodipicolinate + NADPH + H+ (R04199, EC 1.17.1.8). Catalysed by 4-hydroxy-tetrahydrodipicolinate reductase: E2C16_07365.

[Other genes on the map]
  E2C16_08365: aspartate-semialdehyde dehydrogenase [K00133; EC 1.2.1.11]

The pathway described above: Monobactam biosynthesis - Sporosarcina pasteurii
KEGG pathway spae00261
Class: Metabolism > Biosynthesis of other secondary metabolites
